Reactions with no subsystem in Desulfovibrio fairfieldensis CCUG 45958
Subsystem of EMBL GEMs Desulfovibrio fairfieldensis CCUG 45958, a genome-scale metabolic model of Desulfovibrio fairfieldensis CCUG 45958. It holds 10 reactions and 8 genes.

reaction | equation | compartment | EC | gene rule | PMID
ALCD3: Alcohol dehydrogenase (propanol) | NAD+ + 1-Propanol ⇌ H+ + NADH + Propanal | cytosol | 1.1.1.202 | WP_008685294.1 | -
DAPNH4T: LL-diaminopimelate aminotransferase | LL-2,6-Diaminoheptanedioate + 2-Oxoglutarate → L-Glutamate + H+ + H2O + 2,3,4,5-Tetrahydrodipicolinate | cytosol | 2.6.1.83 | WP_062251763.1 | -
Growth: Biomass reaction | 0.000215957 10-Formyltetrahydrofolate + 0.497466 L-Alanine + 0.000215957 S-Adenosyl-L-methionine + 0.286451 L-Arginine + 0.233442 L-Asparagine + 0.233442 L-Aspartate + 52.4155 ATP + 0.00504062 Calcium + 0.00504062 Chloride + 0.000557809 CoA + 9.68419e-05 Co2+ + 0.129292 CTP + 0.000686609 Cu2+ + 0.0886878 L-Cysteine + 0.0253397 DATP + 0.0261638 DCTP + 0.0261638 DGTP + 0.0253397 DTTP + 0.000215957 FAD + 0.00650293 Fe2+ + 0.00756142 Fe3+ + 0.254849 L-Glutamine + 0.254849 L-Glutamate + 0.59329 Glycine + 0.208303 GTP + 47.0666 H2O + 0.0917461 L-Histidine + 0.281354 L-Isoleucine + 0.189029 Potassium + 0.436303 L-Leucine + 0.332324 L-Lysine + 0.148832 L-Methionine + 0.00840103 Magnesium + 0.000215957 5,10-Methylenetetrahydrofolate + 0.000669178 Mn2+ + 9.68419e-05 Menaquinol 8 + 0.00177318 NAD+ + 0.000432883 NADP+ + 0.179414 L-Phenylalanine + 0.214074 L-Proline + 0.000215957 Pyridoxal 5'-phosphate + 0.000215957 Riboflavin + 0.208977 L-Serine + 0.004201 Sulfate + 0.000215957 5,6,7,8-Tetrahydrofolate + 0.000215957 Thiamine diphosphate + 0.245675 L-Threonine + 0.0550478 L-Tryptophan + 0.133541 L-Tyrosine + 0.0968419 Undecaprenyl-diphospho-N-acetylmuramoyl-(N-acetylglucosamine)-L-ala-D-glu-meso-2,6-diaminopimeloyl-D-ala-D-ala + 0.139553 UTP + 0.409798 L-Valine + 0.000330231 Zinc → 52.2462 ADP + 52.2462 H+ + 52.242 Phosphate + 0.749462 Diphosphate | cytosol | - | - | -
ICH: IMP cyclohydrolase | 5-Formamido-1-(5-phospho-D-ribosyl)imidazole-4-carboxamide → H2O + IMP | cytosol | 3.5.4.10 | WP_008686106.1 | -
KARA1i: Acetohydroxy acid isomeroreductase | (S)-2-Acetolactate + H+ + NADPH → (R)-2,3-Dihydroxy-3-methylbutanoate + NADP+ | cytosol | 1.1.1.86 | WP_062251400.1 | -
MMSAD1_1: Methylmalonate semialdehyde dehydrogenase | CoA + NAD+ + 2R 2 Methyl 3 oxopropanoate → CO2 + NADH + Propanoyl-CoA | cytosol | - | WP_062251378.1 | -
PGM_1: Phosphoglycerate mutase | 3-Phospho-D-glycerate ⇌ D-Glycerate 2-phosphate | cytosol | 5.4.2.12 | WP_062251664.1 | -
SCYSSL_1: SCYSSL | 2 Reduced glutathione + S-Sulfo-L-cysteine ⇌ L-Cysteine + Oxidized glutathione + H+ + Sulfite | cytosol | - | - | -
FRNDPR2r_1: Ferredoxin : nadp reductase | H+ + NADH + 2 NADP+ + Ferredoxin (reduced form 4:2) → NAD+ + 2 NADPH + Ferredoxin (oxidized form 4:2) | cytosol | - | WP_008681934.1 | -
POR_2: Pyruvate synthase | CoA + Pyruvate + Ferredoxin (oxidized form 4:2) ⇌ Acetyl-CoA + CO2 + H+ + Ferredoxin (reduced form 4:2) | cytosol | - | WP_062254619.1 | -